L-threonine biosynthesis in Salinimonas sediminis

Class: Amino-acid biosynthesis. Proteins placed by automatic annotation (unreviewed entries).

Sub-pathway: L-threonine from L-aspartate
Step 1 of 5: aspartate kinase (EC 2.7.2.4). Genes: lysC (D0Y50_03060, A0A346NIS8)
  L-aspartate + ATP = 4-phospho-L-aspartate + ADP [RHEA:23776]
Step 1 of 5: aspartate kinase (EC 2.7.2.4); homoserine dehydrogenase (EC 1.1.1.3). Genes: D0Y50_14910 (A0A346NPS5)
  L-aspartate + ATP = 4-phospho-L-aspartate + ADP [RHEA:23776]
  L-homoserine + NAD(+) = L-aspartate 4-semialdehyde + NADH + H(+) [RHEA:15757]
  L-homoserine + NADP(+) = L-aspartate 4-semialdehyde + NADPH + H(+) [RHEA:15761]
Step 2 of 5: aspartate-semialdehyde dehydrogenase (EC 1.2.1.11). Genes: asd (D0Y50_11890, A0A346NN82), asd (D0Y50_12305, A0A346NNF6)
  L-aspartate 4-semialdehyde + phosphate + NADP(+) = 4-phospho-L-aspartate + NADPH + H(+) [RHEA:24284]
Step 4 of 5: homoserine kinase (EC 2.7.1.39). Genes: thrB (D0Y50_14905, A0A346NPS4)
  L-homoserine + ATP = O-phospho-L-homoserine + ADP + H(+) [RHEA:13985]
Step 5 of 5: threonine synthase (EC 4.2.3.1). Genes: D0Y50_14900 (A0A346NPS3)
  O-phospho-L-homoserine + H2O = L-threonine + phosphate [RHEA:10840]
